Pathway: Styrene degradation - Clavibacter nebraskensis
KEGG pathway cmc00643
Organism: Clavibacter nebraskensis (Prokaryotes > Bacteria > Actinomycetota > Clavibacter)
The steps and any description are KEGG's general ones. This genome's genes are matched to them by orthology.
Class: Metabolism > Xenobiotics biodegradation and metabolism

Reactions
* Acrylamide => Acrylic acid. Acrylic acid + Ammonia <=> Acrylamide + H2O (R05551, EC 3.5.1.4). Catalysed by amidase: CMN_00272, CMN_01096, CMN_02609.
* 3-Vinylcatechol => 2-Hydroxy-6-oxoocta-2,4,7-trienoate. 3-Vinylcatechol + Oxygen <=> 2-Hydroxy-6-oxoocta-2,4,7-trienoate (R05404, EC 1.13.11.2). Catalysed by catechol 2,3-dioxygenase: CMN_01686.
* 2-Phenylacetamide => Phenylacetic acid. 2-Phenylacetamide + H2O <=> Phenylacetic acid + Ammonia (R02540, EC 3.5.1.4). Catalysed by amidase: CMN_00272, CMN_01096, CMN_02609.
